Menaquinone biosynthesis in Streptomyces colonosanans

Class: Quinol/quinone metabolism. Proteins placed by automatic annotation (unreviewed entries).

Sub-pathway: menaquinol from 1,4-dihydroxy-2-naphthoate
Step 2 of 2: demethylmenaquinone methyltransferase (EC 2.1.1.163). Genes: menG (BIV24_03440, A0A1S2Q219)
  a 2-demethylmenaquinol + S-adenosyl-L-methionine = a menaquinol + S-adenosyl-L-homocysteine + H(+) [RHEA:42640]

Not placed at a step:
Member: futalosine hydrolase (EC 3.2.2.26). Genes: mqnB (BIV24_07850, A0A1S2PSX0)
  futalosine + H2O = dehypoxanthine futalosine + hypoxanthine [RHEA:25904]
Member: aminodeoxyfutalosine synthase (EC 2.5.1.120). Genes: mqnE (BIV24_03500, A0A1S2Q246)
  3-[(1-carboxyvinyl)-oxy]benzoate + S-adenosyl-L-methionine + H2O = 6-amino-6-deoxyfutalosine + hydrogencarbonate + L-methionine + H(+) [RHEA:33075]
Member: cyclic dehypoxanthinyl futalosine synthase (EC 1.21.98.1). Genes: mqnC (BIV24_03450, A0A1S2Q3E4)
  dehypoxanthine futalosine + S-adenosyl-L-methionine = cyclic dehypoxanthinylfutalosinate + 5'-deoxyadenosine + L-methionine + H(+) [RHEA:33083]
Member: 5,8-dihydroxy-2-naphthoate synthase (EC 4.1.99.29). Genes: mqnD (BIV24_07855, A0A1S2PS36)
  cyclic dehypoxanthinylfutalosinate = 1,4-dihydroxy-6-naphthoate + dihydroxyacetone [RHEA:33087]
Member: chorismate dehydratase (EC 4.2.1.151). Genes: mqnA (BIV24_12365, A0A1S2PI54), mqnA (BIV24_03465, A0A1S2Q1U7)
  chorismate = 3-[(1-carboxyvinyl)-oxy]benzoate + H2O [RHEA:40051]
Other members. Genes: BIV24_29270 (A0A1S2NU74)
